Phosphatidylserine biosynthesis in Bombus bifarius

Class: Phospholipid metabolism. Proteins placed by automatic annotation (unreviewed entries).

Member: L-serine-phosphatidylethanolamine phosphatidyltransferase (EC 2.7.8.29). Genes: LOC117206282 (A0A6P8M0T4)
  a 1,2-diacyl-sn-glycero-3-phosphoethanolamine + L-serine = a 1,2-diacyl-sn-glycero-3-phospho-L-serine + ethanolamine [RHEA:27606]
